Pancreatic secretion - Peromyscus leucopus (white-footed mouse)
KEGG pathway pleu04972
Organism: Peromyscus leucopus (white-footed mouse) (Eukaryotes > Animals > Mammals > Rodents)
Projected from a reference pathway through KEGG orthologs, so not all of it need apply to this organism.
Class: Organismal Systems > Digestive system

The pancreas performs both exocrine and endocrine functions. The exocrine pancreas consists of two parts, the acinar and duct cells. The primary functions of pancreatic acinar cells are to synthesize and secrete digestive enzymes. Stimulation of the cell by secretagogues such as acetylcholine (ACh) and cholecystokinin (CCK) causes the generation of an intracellular Ca2+ signal. This signal, in turn, triggers the fusion of the zymogen granules with the apical plasma membrane, leading to the polarised secretion of the enzymes. The major task of pancreatic duct cells is the secretion of fluid and bicarbonate ions (HCO3-), which neutralize the acidity of gastric contents that enter the duodenum. An increase in intracellular cAMP by secretin is one of the major signals of pancreatic HCO3- secretion. Activation of the CFTR Cl- channel and the CFTR-dependent Cl-/HCO3- exchange activities is responsible for cAMP-induced HCO3- secretion.

## Interactions and regulation (reference wiring, genes placed by orthology)
Key: -> activation, -| inhibition, => induced expression, =| repressed expression, --- binding, -+- dissociation, ..> indirect effect, -/- lost interaction, ... state change.
Acetylcholine -> Chrm3
Chrm3 -> 114696911 [GNAQ]
114696911 [GNAQ] -> Plcb3 group (Plcb3, Plcb4, Plcb1, Plcb2)
Plcb3 group -> Diacylglycerol; D-myo-Inositol 1,4,5-trisphosphate
Diacylglycerol -> Prkca/Prkcb/Prkcg
D-myo-Inositol 1,4,5-trisphosphate -> Itpr1/Itpr2/Itpr3
Cck is linked to Cckar (relation type not given)
Cckar -> 114696911 [GNAQ]
Cckar -> Cd38/Bst1/114687856 [CD38] (indirect effect)
Cd38/Bst1/114687856 [CD38] -> Cyclic ADP-ribose; Nicotinic acid adenine dinucleotide phosphate
Cyclic ADP-ribose -> Ryr2/119087871 [RYR2]/119087872 [RYR2]
Nicotinic acid adenine dinucleotide phosphate -> Tpcn2
Calcium cation ..> Kcnq1
Calcium cation -> Clca1 group (Clca1, Clca4, 114698248 [CLCA2], 114686561 [CLCA3_4], 114689163 [CLCA3_4]); Kcnma1
Calcium cation -> Ryr2/119087871 [RYR2]/119087872 [RYR2]
Sct is linked to Sctr (relation type not given)
Sctr -> 114682025 [GNAS]/114682029 [GNAS]
114682025 [GNAS]/114682029 [GNAS] -> Adcy1 group (Adcy1, Adcy2, Adcy3, Adcy4, Adcy5, Adcy6, Adcy7, Adcy8, Adcy9)
Adcy1 group -> 3',5'-Cyclic AMP
3',5'-Cyclic AMP -> Kcnma1; Cftr (indirect effect)

## Genes
Plcb3 (114680674): LOW QUALITY PROTEIN: 1-phosphatidylinositol 4,5-bisphosphate phosphodiesterase beta-3 [K05858; EC 3.1.4.11]
Ctrl (114681058): chymotrypsin-like protease CTRL-1 [K09632; EC 3.4.21.-]
114681301: secretory phospholipase A2 [K01047; EC 3.1.1.4]
Pla2g1b (114681304): phospholipase A2 isoform X1 [K01047; EC 3.1.1.4]
114681335: secretory phospholipase A2 [K01047; EC 3.1.1.4]
114682025: neuroendocrine secretory protein 55-like [K04632]
114682029: guanine nucleotide-binding protein G(s) subunit alpha isoform X1 [K04632]
114682603: secretory phospholipase A2 [K01047; EC 3.1.1.4]
Pla2g12a (114682727): group XIIA secretory phospholipase A2 [K01047; EC 3.1.1.4]
114684455: trypsin-4-like [K01312; EC 3.4.21.4]
114684457: LOW QUALITY PROTEIN: trypsin-4-like [K01312; EC 3.4.21.4]
114684458: cationic trypsin-like [K01312; EC 3.4.21.4]
Chrm3 (114685023): muscarinic acetylcholine receptor M3 isoform X1 [K04131]
Ryr2 (114685054): LOW QUALITY PROTEIN: ryanodine receptor 2 [K04962]
Atp1a3 (114685348): sodium/potassium-transporting ATPase subunit alpha-3 isoform X1 [K01539; EC 7.2.2.13]
Cpb1 (114686243): carboxypeptidase B [K01291; EC 3.4.17.2]
Cpa3 (114686244): mast cell carboxypeptidase A isoform X1 [K08780; EC 3.4.17.1]
114686561: calcium-activated chloride channel regulator 3/4 [K05030]
Atp2a1 (114686672): LOW QUALITY PROTEIN: sarcoplasmic/endoplasmic reticulum calcium ATPase 1 [K05853; EC 7.2.2.10]
Cck (114686715): cholecystokinin isoform X1 [K05226]
114687311: cationic trypsin-3 [K01312; EC 3.4.21.4]
114687312: trypsin-4 [K01312; EC 3.4.21.4]
114687313: trypsin-4-like [K01312; EC 3.4.21.4]
114687315: trypsin-4-like [K01312; EC 3.4.21.4]
114687316: trypsin-4 [K01312; EC 3.4.21.4]
114687364: secretory phospholipase A2 [K01047; EC 3.1.1.4]
114687366: secretory phospholipase A2 [K01047; EC 3.1.1.4]
114687369: secretory phospholipase A2 [K01047; EC 3.1.1.4]
Prkcg (114687523): protein kinase C gamma type [K19663; EC 2.7.11.13]
114687856: ADP-ribosyl cyclase 1 [K01242; EC 3.2.2.6, 2.4.99.20]
114688084: anionic trypsin-2-like [K01312; EC 3.4.21.4]
114688085: anionic trypsin-2-like [K01312; EC 3.4.21.4]
114688086: anionic trypsin-2-like [K01312; EC 3.4.21.4]
114688087: anionic trypsin-2 [K01312; EC 3.4.21.4]
114688091: anionic trypsin-2-like isoform X1 [K01312; EC 3.4.21.4]
114689085: secretory phospholipase A2 [K01047; EC 3.1.1.4]
114689163: calcium-activated chloride channel regulator 3/4 [K05030]
114689271: secretory phospholipase A2 [K01047; EC 3.1.1.4]
114689373: anionic trypsin-2-like [K01312; EC 3.4.21.4]
114689380: secretory phospholipase A2 [K01047; EC 3.1.1.4]
Atp2b2 (114689622): plasma membrane calcium-transporting ATPase 2 isoform X1 [K05850; EC 7.2.2.10]
Atp1b1 (114689941): sodium/potassium-transporting ATPase subunit beta-1 [K01540]
Rab27b (114690175): ras-related protein Rab-27B [K07886]
Prkca (114690439): protein kinase C alpha type [K02677; EC 2.7.11.13]
Atp1a2 (114690690): sodium/potassium-transporting ATPase subunit alpha-2 [K01539; EC 7.2.2.13]
114690694: sodium/potassium-transporting ATPase subunit alpha-4 [K01539; EC 7.2.2.13]
Cckar (114690908): LOW QUALITY PROTEIN: cholecystokinin receptor type A [K04194]
Trpc1 (114690966): short transient receptor potential channel 1 isoform X1 [K04964]
Atp1b3 (114690974): sodium/potassium-transporting ATPase subunit beta-3 [K01540]
Cpa1 (114691065): carboxypeptidase A1 [K08779; EC 3.4.17.1]
Cpa2 (114691067): carboxypeptidase A2 [K01298; EC 3.4.17.15]
114691201: sodium/potassium-transporting ATPase subunit gamma isoform X1 [K01538]
Rab11a (114691460): ras-related protein Rab-11A isoform X2 [K07904]
Itpr1 (114691978): inositol 1,4,5-trisphosphate receptor type 1 isoform X1 [K04958]
Prkcb (114692203): protein kinase C beta type isoform X1 [K19662; EC 2.7.11.13]
Atp1b2 (114693172): sodium/potassium-transporting ATPase subunit beta-2 [K01540]
Rap1b (114693311): ras-related protein Rap-1b [K07836]
Adcy1 (114693962): adenylate cyclase type 1 [K08041; EC 4.6.1.1]
Pla2g3 (114694030): group 3 secretory phospholipase A2 [K01047; EC 3.1.1.4]
114694084: P-type Ca2+ transporter type 2A [K05853; EC 7.2.2.10]
Kcnq1 (114694160): potassium voltage-gated channel subfamily KQT member 1 [K04926]
Tpcn2 (114694507): two pore calcium channel protein 2 [K14077]
Cftr (114694716): LOW QUALITY PROTEIN: cystic fibrosis transmembrane conductance regulator [K05031; EC 5.6.1.6]
Sct (114695099): secretin [K05263]
Rab3d (114695241): ras-related protein Rab-3D [K07884]
Adcy2 (114696121): adenylate cyclase type 2 isoform X1 [K08042; EC 4.6.1.1]
114696911: guanine nucleotide-binding protein G(q) subunit alpha [K04634]
Adcy3 (114697107): adenylate cyclase type 3 isoform X1 [K08043; EC 4.6.1.1]
Pla2g2e (114697140): group IIE secretory phospholipase A2 [K01047; EC 3.1.1.4]
Pla2g2d (114697141): group IID secretory phospholipase A2 [K01047; EC 3.1.1.4]
Pla2g2f (114697142): group IIF secretory phospholipase A2 [K01047; EC 3.1.1.4]
Cela3b (114697144): chymotrypsin-like elastase family member 3B [K01345; EC 3.4.21.70]
Pla2g5 (114697183): phospholipase A2 group V isoform X2 [K01047; EC 3.1.1.4]
Pla2g2a (114697184): phospholipase A2, membrane associated [K01047; EC 3.1.1.4]
Pla2g2c (114697187): putative inactive group IIC secretory phospholipase A2 [K01047; EC 3.1.1.4]
Adcy8 (114697724): adenylate cyclase type 8 isoform X1 [K08048; EC 4.6.1.1]
114698002: anionic trypsin-2 [K01312; EC 3.4.21.4]
114698003: trypsin-like [K01312; EC 3.4.21.4]
Atp2b4 (114698097): LOW QUALITY PROTEIN: plasma membrane calcium-transporting ATPase 4 [K05850; EC 7.2.2.10]
114698248: calcium-activated chloride channel regulator 2 [K05028]
Clca1 (114698249): calcium-activated chloride channel regulator 1 [K05027]
Clca4 (114698288): calcium-activated chloride channel regulator 4 [K05030]
Atp1a1 (114698572): sodium/potassium-transporting ATPase subunit alpha-1 [K01539; EC 7.2.2.13]
Cpb2 (114699220): carboxypeptidase B2 [K01300; EC 3.4.17.20]
Slc4a2 (114700080): anion exchange protein 2 isoform X1 [K13855]
Kcnma1 (114700183): calcium-activated potassium channel subunit alpha-1 isoform X1 [K04936]
114700898: pancreatic elastase II [K01346; EC 3.4.21.71]
114700910: transforming protein RhoA-like [K04513]
114701045: pancreatic lipase-related protein 2 [K14075; EC 3.1.1.3]
Pnliprp1 (114701056): inactive pancreatic lipase-related protein 1 [K14074; EC 3.1.1.3]
114701057: pancreatic triacylglycerol lipase [K14073; EC 3.1.1.3]
114701058: pancreatic triacylglycerol lipase [K14073; EC 3.1.1.3]
Atp2b1 (114701199): plasma membrane calcium-transporting ATPase 1 isoform X1 [K05850; EC 7.2.2.10]
114702318: P-type Ca2+ transporter type 2B [K05850; EC 7.2.2.10]
Cel (114702783): bile salt-activated lipase [K12298; EC 3.1.1.3, 3.1.1.13]
114703420: secretory phospholipase A2 [K01047; EC 3.1.1.4]
Plcb4 (114703666): 1-phosphatidylinositol 4,5-bisphosphate phosphodiesterase beta-4 isoform X2 [K05858; EC 3.1.4.11]
Plcb1 (114703672): 1-phosphatidylinositol 4,5-bisphosphate phosphodiesterase beta-1 isoform X1 [K05858; EC 3.1.4.11]
114704100: carbonic anhydrase 2 [K18245; EC 4.2.1.1]
Atp2a2 (114704560): sarcoplasmic/endoplasmic reticulum calcium ATPase 2 [K05853; EC 7.2.2.10]
Adcy5 (114704841): LOW QUALITY PROTEIN: adenylate cyclase type 5 [K08045; EC 4.6.1.1]
Rhoa (114705216): transforming protein RhoA [K04513]
Plcb2 (114705921): 1-phosphatidylinositol 4,5-bisphosphate phosphodiesterase beta-2 [K05858; EC 3.1.4.11]
Slc9a1 (114705938): sodium/hydrogen exchanger 1 [K05742]
Slc4a4 (114706113): electrogenic sodium bicarbonate cotransporter 1 isoform X1 [K13575]
Itpr3 (114706123): inositol 1,4,5-trisphosphate receptor type 3 [K04960]
Atp2b3 (114706243): plasma membrane calcium-transporting ATPase 3 isoform X2 [K05850; EC 7.2.2.10]
Atp2a3 (114706333): LOW QUALITY PROTEIN: sarcoplasmic/endoplasmic reticulum calcium ATPase 3 [K05853; EC 7.2.2.10]
Rap1a (114707256): ras-related protein Rap-1A [K04353]
114707339: secretory phospholipase A2 [K01047; EC 3.1.1.4]
Rac1 (114707535): ras-related C3 botulinum toxin substrate 1 isoform X1 [K04392]
Slc12a2 (114708374): solute carrier family 12 member 2 isoform X1 [K10951]
Itpr2 (114708393): inositol 1,4,5-trisphosphate receptor type 2 isoform X1 [K04959]
Slc26a3 (114708457): chloride anion exchanger [K14078]
Adcy7 (114708501): LOW QUALITY PROTEIN: adenylate cyclase type 7 [K08047; EC 4.6.1.1]
Adcy6 (114708522): adenylate cyclase type 6 isoform X1 [K08046; EC 4.6.1.1]
Adcy4 (114708701): adenylate cyclase type 4 [K08044; EC 4.6.1.1]
Pla2g12b (114708892): group XIIB secretory phospholipase A2-like protein isoform X1 [K01047; EC 3.1.1.4]
114709116: chymotrypsin [K01310; EC 3.4.21.1]
114709117: chymotrypsin [K01310; EC 3.4.21.1]
Bst1 (114709224): ADP-ribosyl cyclase/cyclic ADP-ribose hydrolase 2 [K18152; EC 3.2.2.6, 2.4.99.20]
Cd38 (114709225): ADP-ribosyl cyclase/cyclic ADP-ribose hydrolase 1 [K01242; EC 3.2.2.6, 2.4.99.20]
Rab8a (114709578): ras-related protein Rab-8A isoform X2 [K07901]
Atp1b4 (114709764): protein ATP1B4 isoform X1 [K01540]
Sctr (114709940): secretin receptor [K04588]
Adcy9 (114710615): adenylate cyclase type 9 isoform X1 [K08049; EC 4.6.1.1]
114711014: alpha-amylase [K01176; EC 3.2.1.1]
114711015: alpha-amylase [K01176; EC 3.2.1.1]
114711020: alpha-amylase [K01176; EC 3.2.1.1]
114711021: alpha-amylase [K01176; EC 3.2.1.1]
119086582: secretory phospholipase A2 [K01047; EC 3.1.1.4]
119086583: secretory phospholipase A2 [K01047; EC 3.1.1.4]
119087084: secretory phospholipase A2 [K01047; EC 3.1.1.4]
119087086: secretory phospholipase A2 [K01047; EC 3.1.1.4]
119087201: secretory phospholipase A2 [K01047; EC 3.1.1.4]
119087871: ryanodine receptor 3-like isoform X1 [K04962]
119087872: LOW QUALITY PROTEIN: ryanodine receptor 3-like [K04962]

## Compounds on the reference map, across all species
H2O; CO2; Calcium cation; H+; Diacylglycerol; Potassium cation; HCO3-; 3',5'-Cyclic AMP; Cl-; D-myo-Inositol 1,4,5-trisphosphate; Sodium cation; Carbonic acid; Acetylcholine; Cyclic ADP-ribose; Nicotinic acid adenine dinucleotide phosphate

## Related pathways
Calcium signaling pathway; Tight junction; Carbohydrate digestion and absorption; Protein digestion and absorption; Fat digestion and absorption; Vitamin digestion and absorption
